Transport of gamma-carboxylated protein precursors from the endoplasmic reticulum to the Golgi apparatus

Organism: Gallus gallus
Source: Reactome R-GGA-159763; GO: endoplasmic reticulum to Golgi vesicle-mediated transport (GO:0006888)

Inferred computationally, by protein orthology, from the curated human pathway; names of forms and residue numbers follow that pathway's proteins.

Parent pathway: Gamma-carboxylation, transport, and amino-terminal cleavage of proteins

Evidence (PubMed): 11252894

Steps (the source gives no order):

(1) Gamma-carboxy pro-factor IX transport from the endoplasmic reticulum to the Golgi apparatus
Reaction: 12xCbxE-3D-F9(29-461) [endoplasmic reticulum lumen] → 12xCbxE-3D-F9(29-461) [Golgi lumen]
Where:
  12xCbxE-3D-F9(29-461): with L-gamma-carboxyglutamic acid at 86, L-gamma-carboxyglutamic acid at 82, L-gamma-carboxyglutamic acid at 79, L-gamma-carboxyglutamic acid at 76, L-gamma-carboxyglutamic acid at 73, L-gamma-carboxyglutamic acid at 72, L-gamma-carboxyglutamic acid at 67, L-gamma-carboxyglutamic acid at 66, L-gamma-carboxyglutamic acid at 63, L-gamma-carboxyglutamic acid at 61, L-gamma-carboxyglutamic acid at 54, L-gamma-carboxyglutamic acid at 53, (2S,3R)-3-hydroxyaspartic acid at 110
Evidence (PubMed): 11252894
Leads on, in another pathway, to: Furin cleaves pro-factor IX to factor IX (in Removal of aminoterminal propeptides from gamma-carboxylated proteins)

(2) Gamma-carboxy pro-factor X transport from the endoplasmic reticulum to the Golgi apparatus
Reaction: pro-factor X [endoplasmic reticulum lumen] → pro-factor X [Golgi lumen]
Where:
  pro-factor X = complex of 11xCbxE-3D-F10(32-179), F10(183-488)
  11xCbxE-3D-F10(32-179): with L-gamma-carboxyglutamic acid at 79, L-gamma-carboxyglutamic acid at 72, L-gamma-carboxyglutamic acid at 69, L-gamma-carboxyglutamic acid at 66, L-gamma-carboxyglutamic acid at 65, L-gamma-carboxyglutamic acid at 60, L-gamma-carboxyglutamic acid at 59, L-gamma-carboxyglutamic acid at 56, L-gamma-carboxyglutamic acid at 54, L-gamma-carboxyglutamic acid at 47, L-gamma-carboxyglutamic acid at 46, (2S,3R)-3-hydroxyaspartic acid at 103
Evidence (PubMed): 11252894
Leads on, in another pathway, to: Furin cleaves pro-factor X to factor X (in Removal of aminoterminal propeptides from gamma-carboxylated proteins)

(3) Gamma-carboxy pro-GAS6 transport from the endoplasmic reticulum to the Golgi apparatus
Reaction: 11xCbxE-GAS6(31-678) [endoplasmic reticulum lumen] → 11xCbxE-GAS6(31-678) [Golgi lumen]
Where:
  11xCbxE-GAS6(31-678): with L-gamma-carboxyglutamic acid at 54, L-gamma-carboxyglutamic acid at 55, L-gamma-carboxyglutamic acid at 62, L-gamma-carboxyglutamic acid at 64, L-gamma-carboxyglutamic acid at 67, L-gamma-carboxyglutamic acid at 68, L-gamma-carboxyglutamic acid at 73, L-gamma-carboxyglutamic acid at 74, L-gamma-carboxyglutamic acid at 77, L-gamma-carboxyglutamic acid at 80, L-gamma-carboxyglutamic acid at 84
Evidence (PubMed): 11252894
Leads on, in another pathway, to: Furin cleaves pro-GAS6 to GAS6 (in Removal of aminoterminal propeptides from gamma-carboxylated proteins)

(4) Gamma-carboxy pro-prothrombin transport from the endoplasmic reticulum to the Golgi apparatus
Reaction: 10xCbxE-F2(25-622) [endoplasmic reticulum lumen] → 10xCbxE-F2(25-622) [Golgi lumen]
Where:
  10xCbxE-F2(25-622): with L-gamma-carboxyglutamic acid at 75, L-gamma-carboxyglutamic acid at 72, L-gamma-carboxyglutamic acid at 69, L-gamma-carboxyglutamic acid at 68, L-gamma-carboxyglutamic acid at 63, L-gamma-carboxyglutamic acid at 62, L-gamma-carboxyglutamic acid at 59, L-gamma-carboxyglutamic acid at 57, L-gamma-carboxyglutamic acid at 50, L-gamma-carboxyglutamic acid at 49
Evidence (PubMed): 11252894
Leads on, in another pathway, to: Furin cleaves pro-prothrombin to prothrombin (in Removal of aminoterminal propeptides from gamma-carboxylated proteins)

(5) Gamma-carboxy pro-protein S transport from the endoplasmic reticulum to the Golgi apparatus
Reaction: 11xCbxE-PROS1(25-676) [endoplasmic reticulum membrane] → 11xCbxE-PROS1(25-676) [Golgi membrane]
Where:
  11xCbxE-PROS1(25-676): with L-gamma-carboxyglutamic acid at 77, L-gamma-carboxyglutamic acid at 73, L-gamma-carboxyglutamic acid at 70, L-gamma-carboxyglutamic acid at 67, L-gamma-carboxyglutamic acid at 66, L-gamma-carboxyglutamic acid at 61, L-gamma-carboxyglutamic acid at 60, L-gamma-carboxyglutamic acid at 57, L-gamma-carboxyglutamic acid at 55, L-gamma-carboxyglutamic acid at 48, L-gamma-carboxyglutamic acid at 47
Evidence (PubMed): 11252894
Leads on, in another pathway, to: Furin cleaves pro-protein S to protein S (in Removal of aminoterminal propeptides from gamma-carboxylated proteins)

(6) Gamma-carboxy pro-protein Z transport from the endoplasmic reticulum to the Golgi apparatus
Reaction: 13xCbxE-PROZ(24-400) [endoplasmic reticulum lumen] → 13xCbxE-PROZ(24-400) [Golgi lumen]
Where:
  13xCbxE-PROZ(24-400): with L-gamma-carboxyglutamic acid at 47, L-gamma-carboxyglutamic acid at 48, L-gamma-carboxyglutamic acid at 51, L-gamma-carboxyglutamic acid at 55, L-gamma-carboxyglutamic acid at 57, L-gamma-carboxyglutamic acid at 60, L-gamma-carboxyglutamic acid at 61, L-gamma-carboxyglutamic acid at 66, L-gamma-carboxyglutamic acid at 67, L-gamma-carboxyglutamic acid at 70, L-gamma-carboxyglutamic acid at 73, L-gamma-carboxyglutamic acid at 75, L-gamma-carboxyglutamic acid at 80
Evidence (PubMed): 11252894
Leads on, in another pathway, to: Furin cleaves pro-protein Z to protein Z (in Removal of aminoterminal propeptides from gamma-carboxylated proteins)

(7) Gamma-carboxy pro-factor VII transport from the endoplasmic reticulum to the Golgi apparatus
Reaction: 10xCbxE-F7(21-466) [endoplasmic reticulum lumen] → F7(21-466) {L-gamma-carboxyglutamic acid at 95, L-gamma-carboxyglutamic acid at 89, L-gamma-carboxyglutamic acid at 86, L-gamma-carboxyglutamic acid at 85, L-gamma-carboxyglutamic acid at 80, L-gamma-carboxyglutamic acid at 79, L-gamma-carboxyglutamic acid at 76, L-gamma-carboxyglutamic acid at 74, L-gamma-carboxyglutamic acid at 67} [Golgi lumen]
Where:
  10xCbxE-F7(21-466): with L-gamma-carboxyglutamic acid at 95, L-gamma-carboxyglutamic acid at 89, L-gamma-carboxyglutamic acid at 86, L-gamma-carboxyglutamic acid at 85, L-gamma-carboxyglutamic acid at 80, L-gamma-carboxyglutamic acid at 79, L-gamma-carboxyglutamic acid at 76, L-gamma-carboxyglutamic acid at 74, L-gamma-carboxyglutamic acid at 67, L-gamma-carboxyglutamic acid at 66
Evidence (PubMed): 11252894
Leads on, in another pathway, to: Furin cleaves pro-factor VII to factor VII (in Removal of aminoterminal propeptides from gamma-carboxylated proteins)

(8) Gamma-carboxy pro-protein C transport from the endoplasmic reticulum to the Golgi apparatus
Reaction: pro-protein C [endoplasmic reticulum lumen] → pro-protein C [Golgi lumen]
Where:
  pro-protein C = complex of 8xCbxE-3D-PROC(33-197), PROC(200-461)
  8xCbxE-3D-PROC(33-197): with L-gamma-carboxyglutamic acid at 71, L-gamma-carboxyglutamic acid at 68, L-gamma-carboxyglutamic acid at 67, L-gamma-carboxyglutamic acid at 62, L-gamma-carboxyglutamic acid at 61, L-gamma-carboxyglutamic acid at 58, L-gamma-carboxyglutamic acid at 56, L-gamma-carboxyglutamic acid at 49, (2S,3R)-3-hydroxyaspartic acid at 113
Evidence (PubMed): 11252894
Leads on, in another pathway, to: Furin cleaves pro-protein C to protein C (in Removal of aminoterminal propeptides from gamma-carboxylated proteins)

(9) Gamma-carboxy pro-BGLAP transport from the endoplasmic reticulum to the Golgi apparatus
Reaction: 3xCbxE-BGLAP(24-100) [endoplasmic reticulum lumen] → 3xCbxE-BGLAP(24-100) [Golgi lumen]
Where:
  3xCbxE-BGLAP(24-100): with L-gamma-carboxyglutamic acid at 68, L-gamma-carboxyglutamic acid at 72, L-gamma-carboxyglutamic acid at 75
Evidence (PubMed): 11252894
Leads on, in another pathway, to: Furin cleaves pro-BGLAP to BGLAP (in Removal of aminoterminal propeptides from gamma-carboxylated proteins)

Members (9): BGLAP, F10, F2, F7, F9, GAS6, PROC, PROS1, PROZ